A KEGG organism pathway
Organism: Parageobacillus thermoglucosidasius C56-YS93 (Prokaryotes > Bacteria > Bacilli > Parageobacillus)
Genes are placed on KEGG's reference pathway by orthology. The organism may not use every step.

Reaction sequence 1:
(1) L-Valine <=> 3-Methyl-2-oxobutanoic acid. L-Valine + 2-Oxoglutarate <=> 3-Methyl-2-oxobutanoic acid + L-Glutamate (R01214, EC 2.6.1.42). Catalysed by branched-chain amino acid aminotransferase: Geoth_0978.
(2) 3-Methyl-2-oxobutanoic acid => 2-Dehydropantoate. 5,10-Methylenetetrahydrofolate + 3-Methyl-2-oxobutanoic acid + H2O <=> Tetrahydrofolate + 2-Dehydropantoate (R01226, EC 2.1.2.11). Catalysed by 3-methyl-2-oxobutanoate hydroxymethyltransferase: Geoth_1492.
(3) 2-Dehydropantoate <=> (R)-Pantoate. (R)-Pantoate + NADP+ <=> 2-Dehydropantoate + NADPH + H+ (R02472, EC 1.1.1.169). Catalysed by 2-dehydropantoate 2-reductase: Geoth_2808, Geoth_3217.
(4) New starting compound: L-Aspartate => beta-Alanine. L-Aspartate <=> beta-Alanine + CO2 (R00489, EC 4.1.1.11). Catalysed by aspartate 1-decarboxylase: Geoth_1494.
(5) (R)-Pantoate + beta-Alanine => Pantothenate. ATP + (R)-Pantoate + beta-Alanine <=> AMP + Diphosphate + Pantothenate (R02473, EC 6.3.2.1). Catalysed by pantoate--beta-alanine ligase: Geoth_1493.

Reaction sequence 2:
(1) Pantothenate => D-4'-Phosphopantothenate. ATP + Pantothenate <=> ADP + D-4'-Phosphopantothenate (R03018, EC 2.7.1.33). Catalysed by type III pantothenate kinase: Geoth_0086.
(2) D-4'-Phosphopantothenate => (R)-4'-Phosphopantothenoyl-L-cysteine. CTP + D-4'-Phosphopantothenate + L-Cysteine <=> CMP + Diphosphate + (R)-4'-Phosphopantothenoyl-L-cysteine (R04231, EC 6.3.2.5). Catalysed by phosphopantothenoylcysteine decarboxylase / phosphopantothenate---cysteine ligase: Geoth_2751.
(3) (R)-4'-Phosphopantothenoyl-L-cysteine => Pantetheine 4'-phosphate. (R)-4'-Phosphopantothenoyl-L-cysteine <=> Pantetheine 4'-phosphate + CO2 (R03269, EC 4.1.1.36). Catalysed by phosphopantothenoylcysteine decarboxylase / phosphopantothenate---cysteine ligase: Geoth_2751.
(4) Pantetheine 4'-phosphate <=> Dephospho-CoA. ATP + Pantetheine 4'-phosphate <=> Diphosphate + Dephospho-CoA (R03035, EC 2.7.7.3). Catalysed by pantetheine-phosphate adenylyltransferase: Geoth_2817.
(5) Dephospho-CoA => CoA. ATP + Dephospho-CoA <=> ADP + CoA (R00130, EC 2.7.1.24). Catalysed by dephospho-CoA kinase: Geoth_0909.

Reaction sequence 3:
(1) Uracil <=> 5,6-Dihydrouracil. 5,6-Dihydrouracil + NAD+ <=> Uracil + NADH + H+ (R00977, EC 1.3.1.1). Catalysed by dihydropyrimidine dehydrogenase (NAD+) subunit PreT: Geoth_2416, Geoth_2519; dihydropyrimidine dehydrogenase (NAD+) subunit PreA: Geoth_2417, Geoth_2518.
(2) 5,6-Dihydrouracil => 3-Ureidopropionate. 5,6-Dihydrouracil + H2O <=> 3-Ureidopropionate (R02269, EC 3.5.2.2). Catalysed by dihydropyrimidinase: Geoth_2517.
(3) 3-Ureidopropionate => beta-Alanine. 3-Ureidopropionate + H2O <=> beta-Alanine + CO2 + Ammonia (R00905, EC 3.5.1.6). Catalysed by beta-ureidopropionase: Geoth_2520; beta-ureidopropionase / N-carbamoyl-L-amino-acid hydrolase: Geoth_0228, Geoth_1960.
(4) New starting compound: Thymine => (R)-5,6-Dihydrothymine. (R)-5,6-Dihydrothymine + NAD+ <=> Thymine + NADH + H+ (R11026, EC 1.3.1.1). Catalysed by dihydropyrimidine dehydrogenase (NAD+) subunit PreT: Geoth_2416, Geoth_2519; dihydropyrimidine dehydrogenase (NAD+) subunit PreA: Geoth_2417, Geoth_2518.
(5) (R)-5,6-Dihydrothymine => (R)-3-Ureidoisobutyrate. (R)-5,6-Dihydrothymine + H2O <=> (R)-3-Ureidoisobutyrate (R03055, EC 3.5.2.2). Catalysed by dihydropyrimidinase: Geoth_2517.
(6) (R)-3-Ureidoisobutyrate => (R)-3-Amino-2-methylpropanoate. (R)-3-Ureidoisobutyrate + H2O <=> (R)-3-Amino-2-methylpropanoate + CO2 + Ammonia (R04666, EC 3.5.1.6). Catalysed by beta-ureidopropionase: Geoth_2520; beta-ureidopropionase / N-carbamoyl-L-amino-acid hydrolase: Geoth_0228, Geoth_1960.

Further reactions:
* 3-Aminopropanal => beta-Alanine. 3-Aminopropanal + NAD+ + H2O <=> beta-Alanine + NADH + H+ (R00904, EC 1.2.1.3). Catalysed by aldehyde dehydrogenase (NAD+): Geoth_1583, Geoth_2974.
* CoA + Apo-[acyl-carrier protein] => Acyl-carrier protein + Adenosine 3',5'-bisphosphate. CoA + Apo-[acyl-carrier protein] <=> Adenosine 3',5'-bisphosphate + Acyl-carrier protein (R01625, EC 2.7.8.7, 2.7.8.-). Catalysed by holo-[acyl-carrier protein] synthase: Geoth_3620, Geoth_3703; 4'-phosphopantetheinyl transferase: Geoth_0195.
* Pyruvate => (S)-2-Acetolactate. (S)-2-Acetolactate + CO2 <=> 2 Pyruvate (R00226, EC 2.2.1.6). Catalysed by acetolactate synthase I/II/III large subunit: Geoth_0979, Geoth_3495; acetolactate synthase I/III small subunit: Geoth_0980.
* (S)-2-Acetolactate => (R)-2,3-Dihydroxy-3-methylbutanoate. (R)-2,3-Dihydroxy-3-methylbutanoate + NADP+ <=> (S)-2-Acetolactate + NADPH + H+ (R04439, EC 1.1.1.86). Catalysed by ketol-acid reductoisomerase: Geoth_0981.
* (R)-2,3-Dihydroxy-3-methylbutanoate => 3-Methyl-2-oxobutanoic acid. (R)-2,3-Dihydroxy-3-methylbutanoate <=> 3-Methyl-2-oxobutanoic acid + H2O (R04441, EC 4.2.1.9). Catalysed by dihydroxy-acid dehydratase: Geoth_1556.
* Pantetheine => Pantetheine 4'-phosphate. ATP + Pantetheine <=> ADP + Pantetheine 4'-phosphate (R02971, EC 2.7.1.33). Catalysed by type III pantothenate kinase: Geoth_0086.
* N-((R)-Pantothenoyl)-L-cysteine => (R)-4'-Phosphopantothenoyl-L-cysteine. ATP + N-((R)-Pantothenoyl)-L-cysteine <=> ADP + (R)-4'-Phosphopantothenoyl-L-cysteine (R04391, EC 2.7.1.33). Catalysed by type III pantothenate kinase: Geoth_0086.

Compounds on the reference map, across all species:
CoA; Pyruvate; L-Aspartate; Adenosine 3',5'-bisphosphate; L-Cysteine; beta-Alanine; Uracil; 3-Methyl-2-oxobutanoic acid; L-Valine; Acyl-carrier protein; 5,6-Dihydrouracil; (R)-Pantoate; Pantetheine; Pantothenate; Dephospho-CoA; 2-Acetolactate; 2-Dehydropantoate; (R)-4-Dehydropantoate; (R)-3,3-Dimethylmalate; Pantetheine 4'-phosphate; 3-Ureidopropionate; D-4'-Phosphopantothenate; Apo-[acyl-carrier protein]; 2,3-Dihydroxy-3-methylbutanoate; N-((R)-Pantothenoyl)-L-cysteine; (R)-4'-Phosphopantothenoyl-L-cysteine; Pantothenol; (R)-4-Phosphopantoate

Name of this pathway: Pantothenate and CoA biosynthesis - Parageobacillus thermoglucosidasius C56-YS93
KEGG pathway gth00770
Class: Metabolism > Metabolism of cofactors and vitamins

Modules complete in this genome:
* Valine/isoleucine biosynthesis, pyruvate => valine / 2-oxobutanoate => isoleucine (M00019)
* Pyrimidine degradation, uracil => beta-alanine, thymine => 3-aminoisobutanoate (M00046)
* Pantothenate biosynthesis, valine/L-aspartate => pantothenate (M00119)
* Coenzyme A biosynthesis, pantothenate => CoA (M00120)
